Organism: Gracilibacillus boraciitolerans JCM 21714. Proteins placed by automatic annotation (unreviewed entries).

Sub-pathway: L-tryptophan from chorismate
Step 3 of 5: phosphoribosylanthranilate isomerase (EC 5.3.1.24). Genes: trpF (JCM21714_3537, W4VNG2)
  N-(5-phospho-beta-D-ribosyl)anthranilate = 1-(2-carboxyphenylamino)-1-deoxy-D-ribulose 5-phosphate [RHEA:21540]
Step 4 of 5: indole-3-glycerol-phosphate synthase (EC 4.1.1.48). Genes: JCM21714_3539 (W4VLY4), JCM21714_3538 (W4VNN4)
  1-(2-carboxyphenylamino)-1-deoxy-D-ribulose 5-phosphate + H(+) = (1S,2R)-1-C-(indol-3-yl)glycerol 3-phosphate + CO2 + H2O [RHEA:23476]
Step 5 of 5: tryptophan synthase (EC 4.2.1.20). Genes: trpA (JCM21714_3534, W4VLX9)
  (1S,2R)-1-C-(indol-3-yl)glycerol 3-phosphate + L-serine = D-glyceraldehyde 3-phosphate + L-tryptophan + H2O [RHEA:10532]

Pathway: L-tryptophan biosynthesis (amino-acid biosynthesis) in Gracilibacillus boraciitolerans JCM 21714.
